Pathway: Neuroactive ligand signaling - Komagataella phaffii
KEGG pathway ppa04082
Organism: Komagataella phaffii (Eukaryotes > Fungi > Ascomycetes > Pichiomycetes)
Genes are placed on KEGG's reference pathway by orthology. The organism may not use every step.
Class: Environmental Information Processing > Signaling molecules and interaction

Neuroactive ligand signaling is a process where receptors and ligands on the cell membrane initiate intracellular signaling pathways. It plays a crucial role in the development of various brain disorders.

## Interactions and regulation (reference wiring, genes placed by orthology)
- 4-Aminobutanoate is linked to PAS_chr3_0226 [SLC32A] (relation type not given).
- Glycine is linked to PAS_chr3_0226 [SLC32A] (relation type not given).

## Genes
- PAS_chr2-1_0124: Elongation factor 2 (EF-2), also encoded by EFT1 [K02677; EC 2.7.11.13]
- PAS_chr1-4_0357: cAMP-dependent protein kinase catalytic subunit [K04345; EC 2.7.11.11]
- PAS_chr3_0964: cAMP-dependent protein kinase catalytic subunit [K04345; EC 2.7.11.11]
- PAS_chr1-1_0201: G protein beta subunit, forms a dimer with Ste18p to activate the mating signaling pathway [K04536]
- PAS_chr3_0226: Vacuolar transporter [K15015]
